Organism: Botrytis elliptica. Proteins placed by automatic annotation (unreviewed entries).

Sub-pathway: L-threonine from L-aspartate
Step 3 of 5: homoserine dehydrogenase (EC 1.1.1.3). Genes: BELL_0489g00030 (A0A4Z1JKY0)
  L-homoserine + NADP(+) = L-aspartate 4-semialdehyde + NADPH + H(+) [RHEA:15761]
Step 4 of 5: homoserine kinase (EC 2.7.1.39). Genes: BELL_0328g00090 (A0A4Z1JJT0)
  L-homoserine + ATP = O-phospho-L-homoserine + ADP + H(+) [RHEA:13985]
Step 5 of 5: threonine synthase (EC 4.2.3.1). Genes: BELL_0699g00040 (A0A4Z1JBJ0)
  O-phospho-L-homoserine + H2O = L-threonine + phosphate [RHEA:10840]

Pathway: L-threonine biosynthesis (amino-acid biosynthesis) in Botrytis elliptica.
